Organism: Oryza punctata
Source: OpunctataCyc enzyme list, placed on PMN pathways by enzyme name (computationally predicted pathway/genome database)

Reactions in order:
1. glycine + a [glycine-cleavage complex H protein] N6-[(R)-lipoyl]-L-lysine + H+ <=> a [glycine-cleavage complex H protein] N6-aminomethyldihydrolipoyl-L-lysine + CO2 (EC 1.4.4.2)
   enzyme: glycine decarboxylase, encoded by OPUNC01G28290, OPUNC02G04500, OPUNC02G04540, OPUNC06G21870
   follows step 3
2. a [glycine-cleavage complex H protein] N6-aminomethyldihydrolipoyl-L-lysine + a tetrahydrofolate <=> a [glycine-cleavage complex H protein] N6-dihydrolipoyl-L-lysine + a 5,10-methylenetetrahydrofolate + ammonium (EC 2.1.2.10)
   enzyme: aminomethyltransferase, encoded by OPUNC02G04500, OPUNC02G04540, OPUNC04G23380, OPUNC06G21870
3. a [glycine-cleavage complex H protein] N6-dihydrolipoyl-L-lysine + NAD+ <=> a [glycine-cleavage complex H protein] N6-[(R)-lipoyl]-L-lysine + NADH + H+ (EC 1.8.1.4)
   enzyme: H-Gcv-protein-(dihydrolipoyl)lysine:NAD+ oxidoreductase, encoded by OPUNC02G04500, OPUNC02G04540, OPUNC06G21870

Genes (5): OPUNC01G28290, OPUNC02G04500, OPUNC02G04540, OPUNC06G21870, OPUNC04G23380

This is the pathway glycine cleavage

Identifier: GLYCLEAV-PWY
Synonyms: glycine cleavage system; glycine decarboxylase complex; gcv system; glycine cleavage complex
Pathway class: Glycine Degradation
Evidence in the reference record: experimental

Summary (from the reference record of this pathway):
General Background 2-oxo acid dehydrogenase complexes convert 2-oxo acids to the corresponding acyl-CoA derivatives and produce NADH and CO2 in an irreversible reaction. Five members of this family are known at present, including the pyruvate dehydrogenase complex (PDHC), the 2-oxoglutarate dehydrogenase complex (OGDHC), the branched-chain α-keto acid dehydrogenase complex (BCDHC), the glycine cleavage complex (GDHC - this pathway), and the acetoin dehydrogenase complex (ADHC). They all function at strategic points in (usually aerobic) catabolic pathways and are subject to stringent control [PMID 9655933]. With the exception of GDHC, the 2-oxo acid dehydrogenase complexes share a common structure. They consist of three main components, namely a 2-oxo acid dehydrogenase (E1), a dihydrolipoamide acyltransferase (E2), and dihydrolipoamide dehydrogenase (E3). In Gram-positive bacteria and mitochondria, the E1 component is a heterodimer composed of two subunits, while in Gram-negative bacteria it is made of a single type of subunit. In all cases described so far, many copies of each subunit assemble to form the full complex. For example, the Escherichia coli K-12 pyruvate dehydrogenase comprises 24, 24, and 12 units of the E1, E2, and E3 components, respectively. The core of the complex is made of either 24 (Gram-negative bacteria) or 60 (mitochondria) E2 units, which contain the lipoyl active site in the form of lipoyllysine, as well as binding sites for the other two subunits. E1, which contains a thiamine diphosphate cofactor, catalyzes the binding of the 2-oxo acid to the lipoyl group of E2, which then transfers an acyl group (the nature of the acyl group depends on the particular enzyme) to coenzyme A, forming an acyl-CoA. During this transfer, the lipoyl group is reduced to dihydrolipoyl. E3 then transfers the protons to NAD, forming NADH and restoring the dihydrolipoyllysine group back to lipoyllysine. Cryoelectron microscopy of PDHC from Geobacillus stearothermophilus [PMID 12411477] and ox kidney [PMID 11752427] has revealed that the E2 inner core is surrounded by an outer shell of E1 and E3 components, with the lipoyl domains confined to the annular space between them where they must make successive journeys between the three types of active sites (E1-E3), which are physically far apart [PMID 12795594]. About This Pathway In eukaryotes the mitochondrial glycine cleavage complex (glycine decarboxylase complex) is a loosely-associated multienzyme complex that catalyzes the oxidative cleavage of glycine to carbon dioxide, ammonia, and a methylene group, in a multistep reaction (in [PMID 15791207]). The methylene group, carried by 5,10-methylenetetrahydropteroyl mono-L-glutamate, enters cellular one-carbon metabolism. In mammals, it is the primary pathway for glycine catabolism [PMID 6402507]. The glycine cleavage complex is composed of four different proteins: the P-protein (EC 1.4.4.2, glycine dehydrogenase (aminomethyl-transferring)); the T-protein (EC 2.1.2.10, aminomethyltransferase); the L-protein (EC 1.8.1.4, dihydrolipoyl dehydrogenase); and the H-protein (lipoyl-carrier protein, a non-enzyme that contains a lipoyl group that interacts successively with the three other components of the complex during the enzymatic reactions. The L-protein (also known as the E3 component) also participates in the pyruvate decarboxylation to acetyl CoA, the 2-oxoglutarate decarboxylation to succinyl-CoA, and the 2-oxoisovalerate decarboxylation to isobutanoyl-CoA multienzyme systems. In plants, this complex is known as the glycine decarboxylase complex and functions in photorespiration. Its components from the mitochondria of Pisum sativum (pea) leaf have been extensively studied [PMID 3080433] and reviewed in [PMID 11286922]. In vertebrates, the components of the glycine cleavage complex from Gallus gallus (chicken) have been well studied [PMID 1993704, 1526969, 1993703]. The glycine cleavage complex is also present in bacteria as shown here for the Escherichia coli glycine cleavage system [PMID 11495998]. In addition, components of the glycine cleavage complex have been characterized in archaea including the T-protein from Pyrococcus horikoshii [PMID 15272174] and the L-protein from halophilic archaebacteria [PMID 6426463, 8655478] (although the role of the L-protein in glycine metabolism in halophiles is unclear [PMID 8655478]). In yeast, studies have been done on the regulation of genes encoding components of the glycine cleavage complex [PMID 12702322]. In humans, non-ketotic hyperglycinemia results from deficiency-causing mutations in the genes encoding P-protein, or T-protein. This autosomal recessively inherited disorder results in accumulation of large amounts of glycine in body fluids such as plasma and cerebrospinal fluid, causing severe neurological symptoms [PMID 16450403] and in [PMID 16051266]. Mutations in gene DLD that encodes L-protein can result in lipoamide dehydrogenase deficiency, a disease with multiple physiological symptoms and significant morbidity [PMID 9934985]. Crystal structures of the components of the glycine cleavage complex have been determined from plant, animal, and bacterial sources. References include: P-protein [PMID 15791207], T-protein [PMID 15272174, 16051266], L-protein [PMID 10806386], and H-protein [PMID 10806386]. The reactions of the glycine cleavage complex are reversible, and also provide a route for glycine biosynthesis (see MetaCyc pathway glycine biosynthesis II).
